Phospholipid biosynthesis in Veillonella parvula DSM 2008

Genome GCF_000024945.1 (Negativicutes); 5 of 8 orthologous groups present.

- PlsC, 1-acyl-sn-glycerol-3-phosphate acyltransferase (COG0204; EC 2.3.1.51): VPAR_RS04210 (WP_012864297.1, 206 aa)
  a 1-acyl-sn-glycero-3-phosphate + an acyl-CoA = a 1,2-diacyl-sn-glycero-3-phosphate + CoA
- CdsA, CDP-diglyceride synthetase (COG0575; EC 2.7.7.41): VPAR_RS04370 (WP_012864317.1, 274 aa)
  a 1,2-diacyl-sn-glycero-3-phosphate + CTP + H(+) = a CDP-1,2-diacyl-sn-glycerol + diphosphate
- Psd, Phosphatidylserine decarboxylase (COG0688; EC 4.1.1.65): VPAR_RS05320 (WP_004697134.1, 213 aa)
  a 1,2-diacyl-sn-glycero-3-phospho-L-serine + H(+) = a 1,2-diacyl-sn-glycero-3-phosphoethanolamine + CO2
- PgpA, Phosphatidylglycerophosphatase A (COG1267; EC 3.1.3.27): VPAR_RS08815 (WP_012864928.1, 170 aa)
  a 1,2-diacyl-sn-glycero-3-phospho-(1'-sn-glycero-3'-phosphate) + H2O = a 1,2-diacyl-sn-glycero-3-phospho-(1'-sn-glycerol) + phosphate
- PgpB, Membrane-associated phospholipid phosphatase (COG0671; EC 3.1.3.27): VPAR_RS04750 (WP_004695848.1, 205 aa)
  a 1,2-diacyl-sn-glycero-3-phospho-(1'-sn-glycero-3'-phosphate) + H2O = a 1,2-diacyl-sn-glycero-3-phospho-(1'-sn-glycerol) + phosphate
Not found in this genome: PlsB (COG2937), Cls (COG1502), PgsA (COG0558)
